Taurine and hypotaurine metabolism - Paucimonas lemoignei
KEGG pathway plg00430
Organism: Paucimonas lemoignei (Prokaryotes > Bacteria > Betaproteobacteria > Paucimonas)
Derived from the reference map by orthology, which does not show that the pathway is active here.
Class: Metabolism > Metabolism of other amino acids

Reactions:
  Acetyl-CoA <=> Acetyl phosphate. Acetyl-CoA + Orthophosphate <=> CoA + Acetyl phosphate (R00230, EC 2.3.1.8). Catalysed by phosphate acetyltransferase: pta (NCTC10937_04349).
  L-Glutamate => 2-Oxoglutarate. L-Glutamate + NAD+ + H2O <=> 2-Oxoglutarate + Ammonia + NADH + H+ (R00243, EC 1.4.1.2). Catalysed by glutamate dehydrogenase: gdhB (NCTC10937_01798).
  Taurine => 5-L-Glutamyl-taurine. (5-L-Glutamyl)-peptide + Taurine <=> Peptide + 5-L-Glutamyl-taurine (R01687, EC 2.3.2.2). Catalysed by gamma-glutamyltranspeptidase / glutathione hydrolase: ggt_1 (NCTC10937_00385), ywrD_1 (NCTC10937_01599), ywrD_2 (NCTC10937_01740), ywrD_3 (NCTC10937_02890), ggt_2 (NCTC10937_03314), ggt_3 (NCTC10937_04606).
  Taurine => Aminoacetaldehyde + Sulfite. Taurine + 2-Oxoglutarate + Oxygen <=> Sulfite + Aminoacetaldehyde + Succinate + CO2 (R05320, EC 1.14.11.17). Catalysed by taurine dioxygenase: tauD2 (NCTC10937_03478).
